Organism: Novacetimonas maltaceti. Proteins placed by automatic annotation (unreviewed entries).

Sub-pathway: 1-deoxy-D-xylulose 5-phosphate from D-glyceraldehyde 3-phosphate and pyruvate
Step 1 of 1: 1-deoxy-D-xylulose-5-phosphate synthase (EC 2.2.1.7). Genes: dxs_2 (KMAL_10340, A0A2S3W409), dxs_1 (KMAL_00160, A0A2S3W6D5)
  D-glyceraldehyde 3-phosphate + pyruvate + H(+) = 1-deoxy-D-xylulose 5-phosphate + CO2 [RHEA:12605]

Pathway: 1-deoxy-D-xylulose 5-phosphate biosynthesis (metabolic intermediate biosynthesis) in Novacetimonas maltaceti.
